A KEGG organism pathway
Organism: Veillonella rogosae (Prokaryotes > Bacteria > other Bacillota > Veillonella)
Projected from a reference pathway through KEGG orthologs, so not all of it need apply to this organism.

Reactions
3-Hydroxyanthranilate => Cinnavalininate. 2 3-Hydroxyanthranilate + 4 Oxygen <=> Cinnavalininate + 2 Superoxide + 2 Hydrogen peroxide + 2 H+ (R02670, EC 1.11.1.6). Catalysed by catalase: OKW85_09550.
Indole-3-acetaldehyde => Indole-3-acetate. Indole-3-acetaldehyde + NAD+ + H2O <=> Indole-3-acetate + NADH + H+ (R02678, EC 1.2.1.3). Catalysed by aldehyde dehydrogenase (NAD+): OKW85_07240.
Acetoacetyl-CoA => Acetyl-CoA. 2 Acetyl-CoA <=> CoA + Acetoacetyl-CoA (R00238, EC 2.3.1.9). Catalysed by acetyl-CoA C-acetyltransferase: OKW85_06220.
5-Hydroxyindoleacetaldehyde => 5-Hydroxyindoleacetate. 5-Hydroxyindoleacetaldehyde + NAD+ + H2O <=> 5-Hydroxyindoleacetate + H+ + NADH (R04903, EC 1.2.1.3). Catalysed by aldehyde dehydrogenase (NAD+): OKW85_07240.

Name of this pathway: Tryptophan metabolism - Veillonella rogosae
KEGG pathway vrg00380
Class: Metabolism > Amino acid metabolism
